Organism: Leuconostoc mesenteroides subsp. mesenteroides ATCC 8293. Proteins placed by automatic annotation (unreviewed entries).

Sub-pathway: L-serine from 3-phospho-D-glycerate
Step 1 of 3: phosphoglycerate dehydrogenase (EC 1.1.1.95); 2-oxoglutarate reductase (EC 1.1.1.399). Genes: LEUM_1463 (Q03W66)
  (2R)-3-phosphoglycerate + NAD(+) = 3-phosphooxypyruvate + NADH + H(+) [RHEA:12641]
  (R)-2-hydroxyglutarate + NAD(+) = 2-oxoglutarate + NADH + H(+) [RHEA:49612]

Pathway: L-serine biosynthesis (amino-acid biosynthesis) in Leuconostoc mesenteroides subsp. mesenteroides ATCC 8293.
